Fatty acid biosynthesis in Lwoffella lincolnii

Class: Lipid metabolism. Proteins placed by automatic annotation (unreviewed entries).

Member: enoyl-[acyl-carrier-protein] reductase (NADH) (EC 1.3.1.9). Genes: B0682_03615 (A0A1T0CHA6)
  a 2,3-saturated acyl-[ACP] + NAD(+) = a (2E)-enoyl-[ACP] + NADH + H(+) [RHEA:10240]
Member: 3-oxoacyl-[acyl-carrier-protein] reductase (EC 1.1.1.100). Genes: fabG (B0682_08405, A0A1T0CB43)
  a (3R)-hydroxyacyl-[ACP] + NADP(+) = a 3-oxoacyl-[ACP] + NADPH + H(+) [RHEA:17397]
Member: beta-ketoacyl-[acyl-carrier-protein] synthase I (EC 2.3.1.41); beta-ketoacyl-[acyl-carrier-protein] synthase II (EC 2.3.1.179). Genes: B0682_06600 (A0A1T0CDG1)
  a fatty acyl-[ACP] + malonyl-[ACP] + H(+) = a 3-oxoacyl-[ACP] + holo-[ACP] + CO2 [RHEA:22836]
  (9Z)-hexadecenoyl-[ACP] + malonyl-[ACP] + H(+) = 3-oxo-(11Z)-octadecenoyl-[ACP] + holo-[ACP] + CO2 [RHEA:55040]
Other members. Genes: acpP (B0682_07300, A0A1T0CCY0), B0682_06810 (A0A1T0CDD5), B0682_03665 (A0A1T0CHA3)
